MapMan bin: Vesicle trafficking > post-Golgi trafficking > vesicle tethering > HOPS/CORVET tethering complexes
Species: Prasinoderma coloniale
Database: MapMan bin assignment (PLAZA 5.0)
Identifier: 22.3.4.9
Parent bin: Vesicle trafficking > post-Golgi trafficking > vesicle tethering
Child terms with annotated genes: Vesicle trafficking > post-Golgi trafficking > vesicle tethering > HOPS/CORVET tethering complexes > component VPS11 (1); Vesicle trafficking > post-Golgi trafficking > vesicle tethering > HOPS/CORVET tethering complexes > component VPS16/VCL1 (1); Vesicle trafficking > post-Golgi trafficking > vesicle tethering > HOPS/CORVET tethering complexes > component VPS18 (1); Vesicle trafficking > post-Golgi trafficking > vesicle tethering > HOPS/CORVET tethering complexes > component VPS33 (1); Vesicle trafficking > post-Golgi trafficking > vesicle tethering > HOPS/CORVET tethering complexes > HOPS-specific component VPS39 (1); Vesicle trafficking > post-Golgi trafficking > vesicle tethering > HOPS/CORVET tethering complexes > HOPS-specific component VPS41/VAM2 (1); Vesicle trafficking > post-Golgi trafficking > vesicle tethering > HOPS/CORVET tethering complexes > CORVET-specific component VPS3 (1)

Vesicle trafficking > post-Golgi trafficking > vesicle tethering > HOPS/CORVET tethering complexes > component VPS11 (1):
PRCOL_00006472

Vesicle trafficking > post-Golgi trafficking > vesicle tethering > HOPS/CORVET tethering complexes > component VPS16/VCL1 (1):
PRCOL_00002554

Vesicle trafficking > post-Golgi trafficking > vesicle tethering > HOPS/CORVET tethering complexes > component VPS18 (1):
PRCOL_00001544

Vesicle trafficking > post-Golgi trafficking > vesicle tethering > HOPS/CORVET tethering complexes > component VPS33 (1):
- PRCOL_00000311

Vesicle trafficking > post-Golgi trafficking > vesicle tethering > HOPS/CORVET tethering complexes > HOPS-specific component VPS39 (1):
PRCOL_00006719

Vesicle trafficking > post-Golgi trafficking > vesicle tethering > HOPS/CORVET tethering complexes > HOPS-specific component VPS41/VAM2 (1):
PRCOL_00006500

Vesicle trafficking > post-Golgi trafficking > vesicle tethering > HOPS/CORVET tethering complexes > CORVET-specific component VPS3 (1):
PRCOL_00002861
